EMBL GEMs Listeria grayi DSM 20601: Oxidative Phosphorylation
Organism: Listeria grayi DSM 20601
12 reactions and 14 genes.
The model file names no subsystems; reactions are grouped by the subsystem or pathway that their identifiers have in BiGG, VMH, KEGG or MetaCyc, so a group may be only a fragment of its pathway.

- ATP [cytosol] + H2O [cytosol] + Calcium [extracellular space] → ADP [cytosol] + Calcium [cytosol] + H+ [cytosol] + Phosphate [cytosol]. Calcium transport via ABC system (EC 3.6.3.8), no gene assigned.
- Glycerol 3-phosphate + Ubiquinone-8 → Dihydroxyacetone phosphate + Ubiquinol-8 in the cytosol. Glycerol-3-phosphate dehydrogenase (ubiquinone-8), encoded by WP_003755364.1.
- Glycerol 3-phosphate + Menaquinone 8 → Dihydroxyacetone phosphate + Menaquinol 8 in the cytosol. Glycerol-3-phosphate dehydrogenase (menaquinone-8), encoded by WP_003755364.1.
- 2-Demethylmenaquinone 8 + Glycerol 3-phosphate → 2-Demethylmenaquinol 8 + Dihydroxyacetone phosphate in the cytosol. Glycerol-3-phosphate dehydrogenase (demethylmenaquinone-8) (EC 1.1.99.5), encoded by WP_003755364.1.
- Ubiquinone-8 [cytosol] + D-Glucose [periplasm] + H2O [periplasm] → Ubiquinol-8 [cytosol] + D-Gluconate [periplasm] + H+ [periplasm]. Glucose dehydrogenase (ubiquinone-8 as acceptor) (periplasm), no gene assigned.
- L-Lactate + Ubiquinone-8 → Pyruvate + Ubiquinol-8 in the cytosol. L-Lactate dehydrogenase (ubiquinone) (EC 1.1.2.3), encoded by EL241_RS03000 and EL241_RS03005 and EL241_RS02995.
- H2O + Pyruvate + Ubiquinone-8 → Acetate + CO2 + Ubiquinol-8 in the cytosol. Pyruvate oxidase, encoded by WP_003754740.1.
- L-Lactate + Menaquinone 8 → Menaquinol 8 + Pyruvate in the cytosol. L-Lactate dehydrogenase (menaquinone) (EC 1.1.2.3), encoded by EL241_RS03000 and EL241_RS03005 and EL241_RS02995.
- H+ + Nicotinamide adenine dinucleotide phosphate - reduced + Ubiquinone-8 → Nicotinamide adenine dinucleotide phosphate + Ubiquinol-8 in the cytosol. NADPH Quinone Reductase (Ubiquinone-8), encoded by WP_003758070.1.
- Nicotinamide adenine dinucleotide + Nicotinamide adenine dinucleotide phosphate - reduced → Nicotinamide adenine dinucleotide - reduced + Nicotinamide adenine dinucleotide phosphate in the cytosol. NAD transhydrogenase (EC 1.6.1.3), encoded by WP_040486768.1.
- H+ + Nicotinamide adenine dinucleotide phosphate - reduced + Ubiquinone → Nicotinamide adenine dinucleotide phosphate + Ubiquinol in the cytosol. QRr, encoded by WP_003758081.1.
- H+ + Nicotinamide adenine dinucleotide phosphate - reduced + Oxidized thioredoxin → Nicotinamide adenine dinucleotide phosphate + Reduced thioredoxin in the cytosol. Thioredoxin reductase (NADPH) (EC 1.8.1.9), encoded by EL241_RS10465 or WP_003756450.1 or WP_003756805.1 or WP_003758338.1 or trxB or EL241_RS11430.

Genes: WP_003755364.1, EL241_RS03000, EL241_RS03005, EL241_RS02995, WP_003758070.1, WP_040486768.1, WP_003754740.1, WP_003758081.1, EL241_RS10465, WP_003756450.1, WP_003756805.1, WP_003758338.1, trxB, EL241_RS11430